AMP biosynthesis via salvage pathway in Candidatus Liberibacter americanus str. Sao Paulo

Class: Purine metabolism. Proteins placed by automatic annotation (unreviewed entries).

Sub-pathway: AMP from ADP
Step 1 of 1: adenylate kinase (EC 2.7.4.3). Genes: adk (lam_922, U6B651)
  AMP + ATP = 2 ADP [RHEA:12973]
